Organism: Musa acuminata
Source: MapMan bin assignment (PLAZA 5.0)

Scaffolding subunit TFB3 (2):
Ma02_g24270 Ma06_g11530

Cyclin subunit (1):
Ma09_g19100

Cyclin-dependent subunit (2):
Ma03_g08900, Ma09_g16500

MapMan bin: DNA damage response > nucleotide excision repair (NER) > multi-functional TFIIh complex > CAK kinase module
Identifier: 14.6.3.1
Parent bin: DNA damage response > nucleotide excision repair (NER) > multi-functional TFIIh complex
Child terms with annotated genes: DNA damage response > nucleotide excision repair (NER) > multi-functional TFIIh complex > CAK kinase module > scaffolding subunit TFB3 (2); DNA damage response > nucleotide excision repair (NER) > multi-functional TFIIh complex > CAK kinase module > cyclin subunit (1); DNA damage response > nucleotide excision repair (NER) > multi-functional TFIIh complex > CAK kinase module > cyclin-dependent kinase subunit (2)
